Biotin biosynthesis in Gloeothece verrucosa PCC 7822

Class: Cofactor biosynthesis. Proteins placed by automatic annotation (unreviewed entries).

Sub-pathway: biotin from 7,8-diaminononanoate
Step 1 of 2: dethiobiotin synthase (EC 6.3.3.3). Genes: bioD (Cyan7822_4140, E0U7X1)
  (7R,8S)-7,8-diammoniononanoate + CO2 + ATP = (4R,5S)-dethiobiotin + ADP + phosphate + 3 H(+) [RHEA:15805]
  (7R,8S)-8-amino-7-(carboxyamino)nonanoate + ATP = (4R,5S)-dethiobiotin + ADP + phosphate + H(+) [RHEA:63684]
Step 2 of 2: biotin synthase (EC 2.8.1.6). Genes: bioB (Cyan7822_0356, E0U666)
  (4R,5S)-dethiobiotin + (sulfur carrier)-SH + 2 reduced [2Fe-2S]-[ferredoxin] + 2 S-adenosyl-L-methionine = (sulfur carrier)-H + biotin + 2 5'-deoxyadenosine + 2 L-methionine + 2 oxidized [2Fe-2S]-[ferredoxin] [RHEA:22060]

Not placed at a step:
Member: 8-amino-7-oxononanoate synthase (EC 2.3.1.47). Genes: Cyan7822_4749 (E0UFF8)
  6-carboxyhexanoyl-[ACP] + L-alanine + H(+) = (8S)-8-amino-7-oxononanoate + holo-[ACP] + CO2 [RHEA:42288]
Member: 8-amino-7-oxononanoate carboxylating dehydrogenase (EC 2.6.1.121). Genes: bioU (Cyan7822_5128, E0UKD1)
  (8S)-8-amino-7-oxononanoate + L-lysyl-[protein] + NADPH + H(+) = N(6)-[(2S,3R)-2-amino-8-carboxyoctan-3-yl]-L-lysyl-[protein] + NADP(+) + H2O [RHEA:63664]
  (8S)-8-amino-7-oxononanoate + L-lysyl-[protein] + CO2 = (7R,8S)-8-amino-7-(carboxyamino)nonanoate + (S)-2-amino-6-oxohexanoyl-[protein] + 2 H(+) [RHEA:63660]
  (8S)-8-amino-7-oxononanoate + L-lysyl-[protein] + NADH + H(+) = N(6)-[(2S,3R)-2-amino-8-carboxyoctan-3-yl]-L-lysyl-[protein] + NAD(+) + H2O [RHEA:63672]
  N(6)-[(2S,3R)-2-amino-8-carboxyoctan-3-yl]-L-lysyl-[protein] + CO2 + NAD(+) + H2O = (7R,8S)-8-amino-7-(carboxyamino)nonanoate + (S)-2-amino-6-oxohexanoyl-[protein] + NADH + 3 H(+) [RHEA:63676]
  N(6)-[(2S,3R)-2-amino-8-carboxyoctan-3-yl]-L-lysyl-[protein] + CO2 + NADP(+) + H2O = (7R,8S)-8-amino-7-(carboxyamino)nonanoate + (S)-2-amino-6-oxohexanoyl-[protein] + NADPH + 3 H(+) [RHEA:63668]
